RNA processing > RNA modification > acetylation > adaptor protein
Medicago truncatula, MapMan bin assignment (PLAZA 5.0)

Identifier: 16.5.9.2
Parent bin: RNA processing > RNA modification > acetylation

Genes assigned to this bin (1):
- Medtr5g009010
